# Cytoskeleton organisation > actin and tubulin folding > CCT chaperonin folding complex > subunit gamma (CCT3)

Organism: Utricularia gibba
Source: MapMan bin assignment (PLAZA 5.0)

Genes assigned to this bin (2):
- unitig_32.g10983
- unitig_748.g8107

Identifier: 20.3.1.3
Parent bin: Cytoskeleton organisation > actin and tubulin folding > CCT chaperonin folding complex
